# Chromatin organisation > nucleosome remodeling > SWI/SNF chromatin remodeling complexes > plant-specific components

Organism: Trochodendron aralioides
Source: MapMan bin assignment (PLAZA 5.0)

Chromatin organisation > nucleosome remodeling > SWI/SNF chromatin remodeling complexes > plant-specific components > component LFR (1):
TAR365G1190

Chromatin organisation > nucleosome remodeling > SWI/SNF chromatin remodeling complexes > plant-specific components > component G2481-1 (5):
- TAR629G2689
- TAR636G0976
- TAR374G0926
- TAR375G1127
- TAR629G2174

Chromatin organisation > nucleosome remodeling > SWI/SNF chromatin remodeling complexes > plant-specific components > component DSSP-related (4):
TAR371G0849, TAR374G0479, TAR622G0732, TAR629G1115

Chromatin organisation > nucleosome remodeling > SWI/SNF chromatin remodeling complexes > plant-specific components > component LUH (7):
TAR625G0142, TAR383G0983, TAR626G1454, TAR636G0232, TAR636G0333, TAR365G0060, TAR629G0215

Identifier: 12.4.1.3
Parent bin: Chromatin organisation > nucleosome remodeling > SWI/SNF chromatin remodeling complexes
Child terms with annotated genes: Chromatin organisation > nucleosome remodeling > SWI/SNF chromatin remodeling complexes > plant-specific components > component LFR (1); Chromatin organisation > nucleosome remodeling > SWI/SNF chromatin remodeling complexes > plant-specific components > component G2481-1 (5); Chromatin organisation > nucleosome remodeling > SWI/SNF chromatin remodeling complexes > plant-specific components > component DSSP-related (4); Chromatin organisation > nucleosome remodeling > SWI/SNF chromatin remodeling complexes > plant-specific components > component LUH (7)
